Organism: Boechera stricta
Source: PlantRegMap
Method: promoter scan with the factor's binding motif, no further support

Genes with the motif in their promoter (205):
Bostr.0556s0191, Bostr.0556s0201, Bostr.0556s0210, Bostr.0556s0384, Bostr.0556s0443, Bostr.0556s0582, Bostr.0556s0583, Bostr.0556s0678, Bostr.0568s0047, Bostr.0568s0092, Bostr.0568s0377, Bostr.0597s0019, Bostr.0597s0032, Bostr.0597s0114, Bostr.0597s0140, Bostr.0597s0182, Bostr.0597s0192, Bostr.10040s0040, Bostr.10040s0181, Bostr.10040s0299, Bostr.10199s0008, Bostr.10199s0162, Bostr.10273s0047, Bostr.10273s0205, Bostr.1040s0073,
Bostr.11568s0006, Bostr.11793s0048, Bostr.11793s0050, Bostr.11793s0051, Bostr.12302s0141, Bostr.12587s0003, Bostr.13129s0263, Bostr.13129s0393, Bostr.13129s0504, Bostr.13158s0021, Bostr.13158s0231, Bostr.13158s0262, Bostr.13158s0289, Bostr.13158s0290, Bostr.13175s0089, Bostr.13671s0364, Bostr.14547s0021, Bostr.1460s0033, Bostr.1460s0116, Bostr.15654s0010, Bostr.15654s0068, Bostr.15654s0076, Bostr.15697s0007, Bostr.15697s0018, Bostr.15697s0026,
Bostr.15697s0182, Bostr.15697s0320, Bostr.15697s0435, Bostr.15774s0012, Bostr.18351s0294, Bostr.18351s0335, Bostr.18473s0036, Bostr.18473s0141, Bostr.18473s0219, Bostr.18473s0286, Bostr.19046s0018, Bostr.19046s0022, Bostr.19046s0065, Bostr.19424s0242, Bostr.19424s0321, Bostr.19424s0612, Bostr.19424s0649, Bostr.20055s0101, Bostr.20129s0161, Bostr.20129s0216, Bostr.20129s0275, Bostr.20129s0354, Bostr.20129s0429, Bostr.20129s0448, Bostr.20129s0476,
Bostr.2021s0056, Bostr.20311s0001, Bostr.20505s0014, Bostr.20903s0085, Bostr.22157s0075, Bostr.22157s0090, Bostr.22252s0069, Bostr.22252s0138, Bostr.22252s0141, Bostr.22252s0180, Bostr.22252s0190, Bostr.22252s0284, Bostr.22252s0313, Bostr.23794s0005, Bostr.23794s0050, Bostr.23794s0150, Bostr.23794s0424, Bostr.23794s0499, Bostr.23794s0583, Bostr.23794s0761, Bostr.23794s0874, Bostr.24513s0145, Bostr.24513s0149, Bostr.25219s0059, Bostr.25219s0234,
Bostr.25219s0244, Bostr.25463s0120, Bostr.25542s0092, Bostr.25542s0177, Bostr.25570s0003, Bostr.2570s0191, Bostr.2570s0285, Bostr.25993s0299, Bostr.25993s0433, Bostr.25993s0496, Bostr.25993s0526, Bostr.2618s0054, Bostr.26326s0170, Bostr.26527s0039, Bostr.26527s0224, Bostr.26527s0380, Bostr.26527s0414, Bostr.26527s0471, Bostr.26675s0009, Bostr.26675s0054, Bostr.26675s0057, Bostr.26689s0001, Bostr.26833s0012, Bostr.26833s0035, Bostr.26833s0078,
Bostr.26833s0079, Bostr.26833s0238, Bostr.26833s0284, Bostr.26833s0285, Bostr.26833s0647, Bostr.26833s0732, Bostr.26833s0869, Bostr.26959s0006, Bostr.26959s0233, Bostr.26959s0239, Bostr.26959s0427, Bostr.27991s0207, Bostr.28243s0044, Bostr.28243s0072, Bostr.28574s0001, Bostr.28625s0003, Bostr.28625s0004, Bostr.28625s0102, Bostr.28625s0212, Bostr.28625s0226, Bostr.2902s0227, Bostr.29044s0088, Bostr.29223s0036, Bostr.29223s0170, Bostr.29827s0009,
Bostr.2983s0077, Bostr.2983s0179, Bostr.30057s0052, Bostr.30275s0011, Bostr.30275s0109, Bostr.30275s0138, Bostr.3148s0254, Bostr.3288s0014, Bostr.3288s0030, Bostr.3751s0044, Bostr.3877s0062, Bostr.4824s0019, Bostr.4824s0020, Bostr.4824s0067, Bostr.5325s0014, Bostr.5325s0018, Bostr.5325s0043, Bostr.5325s0134, Bostr.5763s0050, Bostr.6251s0010, Bostr.6569s0001, Bostr.6758s0063, Bostr.6864s0162, Bostr.6864s0228, Bostr.7128s0053,
Bostr.7128s0056, Bostr.7128s0058, Bostr.7128s0146, Bostr.7128s0384, Bostr.7128s0655, Bostr.7128s0689, Bostr.7200s0012, Bostr.7200s0013, Bostr.7867s0058, Bostr.7867s0192, Bostr.7867s0340, Bostr.7867s0406, Bostr.7867s0447, Bostr.7867s0516, Bostr.7867s0740, Bostr.7867s0990, Bostr.7867s1061, Bostr.7867s1190, Bostr.7867s1238, Bostr.7867s1296, Bostr.7867s1396, Bostr.7867s1501, Bostr.7903s0066, Bostr.7903s0081, Bostr.7903s0114,
Bostr.7903s0148, Bostr.7903s0164, Bostr.8705s0012, Bostr.8819s0155, Bostr.9345s0029

Regulon: Bostr.20903s0042 targets
